Selenocompound metabolism - Enterobacter quasiroggenkampii
KEGG pathway equ00450
Organism: Enterobacter quasiroggenkampii (Prokaryotes > Bacteria > Enterobacteria > Enterobacter)
Genes are placed on KEGG's reference pathway by orthology. The organism may not use every step.
Class: Metabolism > Metabolism of other amino acids

Reactions
- L-Selenocysteine => L-Alanine + Hydrogen selenide. L-Selenocysteine + Reduced acceptor <=> Hydrogen selenide + L-Alanine + Acceptor (R03599, EC 4.4.1.16). Catalysed by cysteine desulfurase / selenocysteine lyase: sufS (OM418_09155).
- Hydrogen selenide => Selenophosphoric acid. ATP + Hydrogen selenide + H2O <=> AMP + Selenophosphoric acid + Orthophosphate (R03595, EC 2.7.9.3). Catalysed by selenide, water dikinase: selD (OM418_08630).
- L-Seryl-tRNA(Sec) + Selenophosphoric acid => L-Selenocysteinyl-tRNA(Sec). L-Seryl-tRNA(Sec) + Selenophosphoric acid <=> L-Selenocysteinyl-tRNA(Sec) + Orthophosphate (R08219, EC 2.9.1.1). Catalysed by L-seryl-tRNA(Ser) seleniumtransferase: selA (OM418_00670), OM418_02385.
- Selenate => Adenylyl selenate. ATP + Selenate <=> Diphosphate + Adenylyl selenate (R04929, EC 2.7.7.4). Catalysed by sulfate adenylyltransferase subunit 1: cysN (OM418_17500); sulfate adenylyltransferase subunit 2: cysD (OM418_17505).
- Se-Methyl-L-selenocysteine => Methaneselenol. Se-Methyl-L-selenocysteine + H2O <=> Pyruvate + Ammonia + Methaneselenol (R09366, EC 4.4.1.1). Catalysed by cystathionine gamma-lyase: OM418_09180.
- L-Selenocysteine => L-Selenocystathionine. O-Phosphorylhomoserine + L-Selenocysteine <=> L-Selenocystathionine + Orthophosphate (R04944, EC 2.5.1.48). Catalysed by cystathionine gamma-synthase: metB (OM418_21690).
- L-Selenocystathionine => Selenohomocysteine. L-Selenocystathionine + H2O <=> Selenohomocysteine + Ammonia + Pyruvate (R04941, EC 4.4.1.13). Catalysed by cysteine-S-conjugate beta-lyase: metC (OM418_18695); cysteine-S-conjugate beta-lyase: OM418_09485, OM418_19480.
- Selenohomocysteine => L-Selenomethionine. Selenohomocysteine + 5-Methyltetrahydropteroyltri-L-glutamate <=> L-Selenomethionine + Tetrahydropteroyltri-L-glutamate (R09365, EC 2.1.1.13, 2.1.1.14). Catalysed by 5-methyltetrahydrofolate--homocysteine methyltransferase: metH (OM418_01160); 5-methyltetrahydropteroyltriglutamate--homocysteine methyltransferase: OM418_10480, metE (OM418_21270).
- L-Selenomethionine => Methaneselenol. L-Selenomethionine + H2O <=> Methaneselenol + Ammonia + 2-Oxobutanoate (R04770, EC 4.4.1.1). Catalysed by cystathionine gamma-lyase: OM418_09180.
- L-Selenomethionine => Selenomethionyl-tRNA(Met). ATP + L-Selenomethionine + tRNA(Met) <=> AMP + Diphosphate + Selenomethionyl-tRNA(Met) (R04773, EC 6.1.1.10). Catalysed by methionyl-tRNA synthetase: metG (OM418_14615).
- L-Selenocysteine => L-Selenocystathionine. O-Succinyl-L-homoserine + L-Selenocysteine <=> L-Selenocystathionine + Succinate (R04946, EC 2.5.1.48). Catalysed by cystathionine gamma-synthase: metB.
- Selenate => Selenite. Selenite + H2O + Ferricytochrome c <=> Selenate + Ferrocytochrome c (R07229, EC 1.97.1.9). Catalysed by Tat-targeted selenate reductase subunit YnfE: OM418_10000.
- Selenite => Hydrogen selenide. Hydrogen selenide + 3 NADP+ + 3 H2O <=> Selenite + 3 NADPH + 5 H+ (R03596, EC 1.8.1.9). Catalysed by thioredoxin reductase (NADPH): trxB (OM418_07175).
- Methylselenic acid => Methaneselenol. 2 NADPH + 2 H+ + Methylselenic acid <=> 2 NADP+ + 2 H2O + Methaneselenol (R09372, EC 1.8.1.9). Catalysed by thioredoxin reductase (NADPH): trxB.
